Nutrient uptake > nitrogen assimilation > ammonium assimilation > glutamate synthase activities
Olea europaea, MapMan bin assignment (PLAZA 5.0)

Identifier: 25.1.4.2
Parent bin: Nutrient uptake > nitrogen assimilation > ammonium assimilation
Child terms with annotated genes: Nutrient uptake > nitrogen assimilation > ammonium assimilation > glutamate synthase activities > NADH-dependent glutamate synthase (NADH-GOGAT) (2)

Nutrient uptake > nitrogen assimilation > ammonium assimilation > glutamate synthase activities > NADH-dependent glutamate synthase (NADH-GOGAT) (2):
- Oeu041044.1
- Oeu041320.1
